Organism: Schizosaccharomyces pombe

Inferred computationally, by protein orthology, from the curated human pathway; names of forms and residue numbers follow that pathway's proteins.

Steps:

Step 1. CLAT:AP1:CLVS bind PI(3,5)P2
CLAT:AP1:CLVS [trans-Golgi network membrane] + PI(3,5)P2 [lysosomal membrane] -> CLAT:AP1:CLVS:PI(3,5)P2 [clathrin-coated endocytic vesicle]
Where:
  CLAT:AP1:CLVS = complex of AP1 complex, 3xCLTC:3(CLTA,B), Ghost homologue of CLVS1,2
  AP1 complex = complex of apl2(1-949), vas2, apm1, apl4
  3xCLTC:3(CLTA,B) = complex of 3 chc1(2-1675), 3 CLTA,B
  CLTA,B = any of clc1
  PI(3,5)P2 = 1-phosphatidyl-1D-myo-inositol 3,5-bisphosphate(5-)
  CLAT:AP1:CLVS:PI(3,5)P2 = complex of CLAT:AP1:CLVS, PI(3,5)P2
PMID: 19651769

Members (6): apl2, apl4, apm1, chc1, clc1, vas2

These steps make up the pathway: Lysosome Vesicle Biogenesis
Reactome R-SPO-432720

Part of: trans-Golgi Network Vesicle Budding